Organism: Homo sapiens
Evidence: text mining, prediction, high-throughput screens or automatic expansion of pathway diagrams; not curated as such by hand

Text-mined or predicted regulation:
AR (Androgen receptor) regulates transcription of [this gene product] [HTRIdb, ReMap, DoRothEA confidence D; PMID 20610535]
Transcription factors without a cited paper, each regulates transcription of [this gene product]: CEBPA, FOS, FOXA1, GATA2, STAT1, TAL1 [PAZAR, ReMap, DoRothEA confidence B]; CEBPB, CEBPG, ELF3, ERG, FLI1, FOSL1, FOXA2, FOXJ2, GATA1, GATA3, HIF1A, HMBOX1, HNF1B, HNF4G, HOXA9, IRF1, JUNB, KLF4, KLF6, LYL1, MAFB, MYB, MYOD1, NFKB2, NR2F6, RARA, RUNX1, RUNX2, SMAD1, SOX13, SOX6, TERF2, TP73, XBP1 [ReMap, DoRothEA confidence D]; CTCF, EGR1, ESR1, ETS1, HNF4A, MITF, PRDM14, SOX2 [PAZAR, DoRothEA confidence D]; E2F4 [HOCOMOCO, JASPAR, PAZAR, DoRothEA confidence C]; MAFK [ARACNe-GTEx, ReMap, DoRothEA confidence C]; NR4A1 [JASPAR, ReMap, DoRothEA confidence C]; RAD21 [ENCODE-proximal]; SPI1 [ENCODE-proximal, PAZAR, ReMap, DoRothEA confidence B]; TEAD4 [HOCOMOCO, ReMap, DoRothEA confidence C]

Target: SIK3
Identifier: Q9Y2K2
Protein name: Serine/threonine-protein kinase SIK3